Organism: Rhodococcoides fascians. Proteins placed by automatic annotation (unreviewed entries).

Sub-pathway: 5-aminolevulinate from L-glutamyl-tRNA(Glu)
Step 1 of 2: glutamyl-tRNA reductase (EC 1.2.1.70). Genes: hemA (A3Q41_00550, A0A143QFM4)
  (S)-4-amino-5-oxopentanoate + tRNA(Glu) + NADP(+) = L-glutamyl-tRNA(Glu) + NADPH + H(+) [RHEA:12344]
Step 2 of 2: glutamate-1-semialdehyde 2,1-aminomutase (EC 5.4.3.8). Genes: hemL (A3Q41_00529, A0A143QG09)
  (S)-4-amino-5-oxopentanoate = 5-aminolevulinate [RHEA:14265]

Sub-pathway: coproporphyrinogen-III from 5-aminolevulinate
Step 1 of 4: porphobilinogen synthase (EC 4.2.1.24). Genes: hemB (A3Q41_00546, A0A143QG96)
  2 5-aminolevulinate = porphobilinogen + 2 H2O + H(+) [RHEA:24064]
Step 4 of 4: uroporphyrinogen decarboxylase (EC 4.1.1.37). Genes: hemE (A3Q41_03821, A0A143QRU1)
  uroporphyrinogen III + 4 H(+) = coproporphyrinogen III + 4 CO2 [RHEA:19865]

Pathway: protoporphyrin-IX biosynthesis (porphyrin-containing compound metabolism) in Rhodococcoides fascians.
